Methionine Metabolism in Entomoplasma melaleucae ATCC 49191
Subsystem of EMBL GEMs Entomoplasma melaleucae ATCC 49191, a genome-scale metabolic model of Entomoplasma melaleucae ATCC 49191. It holds 3 reactions and 2 genes.
The model file names no subsystems; reactions are grouped by the subsystem or pathway that their identifiers have in BiGG, VMH, KEGG or MetaCyc, so a group may be only a fragment of its pathway.

1. S-adenosylhomocysteine nucleosidase (AHCYSNS), EC 3.2.2.9
   S-Adenosyl-L-homocysteine + H2O -> Adenine + S-Ribosyl-L-homocysteine  (cytosol)
   Genes: WP_028124109.1

2. METS (METS_1), EC 2.1.1.13
   5-Methyltetrahydrofolate + L-Homocysteine -> L-Methionine + 5,6,7,8-Tetrahydrofolate  (cytosol)

3. Methionine adenosyltransferase (METAT), EC 2.5.1.6
   ATP + H2O + L-Methionine -> S-Adenosyl-L-methionine + Phosphate + Diphosphate  (cytosol)
   Genes: WP_028124411.1